AGORA2 Anaerostipes caccae ERR171259: Terpenoid backbone biosynthesis
Organism: Anaerostipes caccae ERR171259
14 reactions and 8 genes.

- Glyceraldehyde 3-phosphate + H+ + Pyruvate -> CO2 + 1-deoxy-D-xylulose 5-phosphate in the cytosol. 1-deoxy-D-xylulose 5-phosphate synthase (EC 4.1.3.37), encoded by ERR171259.contigs.RAST.CDS.1795. MetaNetX MNXR55306.
- 1-deoxy-D-xylulose 5-phosphate + H+ + NADPH <-> 2-C-methyl-D-erythritol 4-phosphate + NADP+ in the cytosol. 1-deoxy-D-xylulose reductoisomerase, reversible (EC 1.1.1.267), encoded by ERR171259.contigs.RAST.CDS.2002. MetaNetX MNXR1818.
- 2-C-methyl-D-erythritol 4-phosphate + CTP + H+ -> 4-(cytidine 5-diphospho)-2-C-methyl-D-erythritol + Diphosphate in the cytosol. 2-C-methyl-D-erythritol 4-phosphate cytidylyltransferase (EC 2.7.7.60), encoded by ERR171259.contigs.RAST.CDS.658. MetaNetX MNXR69431.
- 4-(cytidine 5-diphospho)-2-C-methyl-D-erythritol + ATP -> 2-phospho-4-(cytidine 5-diphospho)-2-C-methyl-D-erythritol + ADP + H+ in the cytosol. 4-(cytidine 5-diphospho)-2-C-methyl-D-erythritol kinase (EC 2.7.1.148), encoded by ERR171259.contigs.RAST.CDS.2957. MetaNetX MNXR1102.
- 2-phospho-4-(cytidine 5-diphospho)-2-C-methyl-D-erythritol -> 2-C-methyl-D-erythritol 2,4-cyclodiphosphate + CMP in the cytosol. 2-C-methyl-D-erythritol 2,4-cyclodiphosphate synthase (EC 4.6.1.12), encoded by ERR171259.contigs.RAST.CDS.2542. MetaNetX MNXR3474.
- 2-C-methyl-D-erythritol 2,4-cyclodiphosphate + NADH -> 1-hydroxy-2-methyl-2-(E)-butenyl 4-diphosphate + H2O + NAD+ in the cytosol. 2C-methyl-D-erythritol 2,4 cyclodiphosphate dehydratase (EC 1.17.7.1), encoded by ERR171259.contigs.RAST.CDS.2004. MetaNetX MNXR55700.
- 1-hydroxy-2-methyl-2-(E)-butenyl 4-diphosphate + H+ + NADH -> Dimethylallyl diphosphate + H2O + NAD+ in the cytosol. 1-hydroxy-2-methyl-2-(E)-butenyl 4-diphosphate reductase (dmpp) (EC 1.17.1.2), encoded by ERR171259.contigs.RAST.CDS.2856. MetaNetX MNXR68731.
- 1-hydroxy-2-methyl-2-(E)-butenyl 4-diphosphate + H+ + NADPH <-> Dimethylallyl diphosphate + H2O + NADP+ in the cytosol. 4-hydroxy-3-methylbut-2-enyl diphosphate reductase (NADP), reversible (EC 1.17.1.2), encoded by ERR171259.contigs.RAST.CDS.2856. MetaNetX MNXR71767.
- 1-hydroxy-2-methyl-2-(E)-butenyl 4-diphosphate + H+ + NADH -> H2O + Isopentenyl diphosphate + NAD+ in the cytosol. 1-hydroxy-2-methyl-2-(E)-butenyl 4-diphosphate reductase (ipdp) (EC 1.17.1.2), encoded by ERR171259.contigs.RAST.CDS.2856. MetaNetX MNXR55660.
- 2-trans,6-trans,10-trans-geranylgeranyl diphosphate(3-) + Isopentenyl diphosphate -> all-trans-Pentaprenyl diphosphate + Diphosphate in the cytosol. geranylgeranyltranstransferase (EC 2.5.1.81), encoded by ERR171259.contigs.RAST.CDS.2439. MetaNetX MNXR71442.
- Isopentenyl diphosphate + all-trans-Pentaprenyl diphosphate -> all-trans-Hexaprenyl diphosphate + Diphosphate in the cytosol. trans-pentaprenyltranstransferase (EC 2.5.1.90), encoded by ERR171259.contigs.RAST.CDS.2439. MetaNetX MNXR74519.
- all-trans-Hexaprenyl diphosphate + Isopentenyl diphosphate -> all-trans-Heptaprenyl diphosphate + Diphosphate in the cytosol. trans-hexaprenyltranstransferase (EC 2.5.1.30), encoded by ERR171259.contigs.RAST.CDS.2439 and unknown gene. MetaNetX MNXR69238.
- all-trans-Heptaprenyl diphosphate + Isopentenyl diphosphate -> all-trans-Octaprenyl diphosphate + Diphosphate in the cytosol. all-trans-Heptaprenyltransferase (EC 2.5.1.90), no gene assigned. MetaNetX MNXR74518.
- 1-hydroxy-2-methyl-2-(E)-butenyl 4-diphosphate + H+ + NADPH -> H2O + Isopentenyl diphosphate + NADP+ in the cytosol. isopentenyl-diphosphateNAD(P)+ oxidoreductase (EC 1.17.1.2), encoded by ERR171259.contigs.RAST.CDS.2856. MetaNetX MNXR57060.

Genes: ERR171259.contigs.RAST.CDS.2957, ERR171259.contigs.RAST.CDS.2856, ERR171259.contigs.RAST.CDS.2002, ERR171259.contigs.RAST.CDS.1795, ERR171259.contigs.RAST.CDS.2439, ERR171259.contigs.RAST.CDS.2004, ERR171259.contigs.RAST.CDS.2542, ERR171259.contigs.RAST.CDS.658